Wybutosine-tRNA(Phe) biosynthesis in Leptomonas seymouri

Class: tRNA modification. Proteins placed by automatic annotation (unreviewed entries).

Member: tRNA 4-demethylwyosine synthase (AdoMet-dependent) (EC 4.1.3.44). Genes: ABL78_2870 (A0A0N1I710)
  N(1)-methylguanosine(37) in tRNA(Phe) + pyruvate + S-adenosyl-L-methionine = 4-demethylwyosine(37) in tRNA(Phe) + 5'-deoxyadenosine + L-methionine + CO2 + H2O [RHEA:36347]
Other members. Genes: ABL78_5488 (A0A0N0P514)
